Organism: Streptomyces dioscori. Proteins placed by automatic annotation (unreviewed entries).

Other members. Genes: C6Y14_22340 (A0A2P8Q4I0)

Pathway: L-arabinan degradation (glycan metabolism) in Streptomyces dioscori.
